A KEGG organism pathway
Organism: Desulforamulus ferrireducens (Prokaryotes > Bacteria > Clostridia > Desulforamulus)
The steps and any description are KEGG's general ones. This genome's genes are matched to them by orthology.

Reaction sequence 1:
1. alpha-D-Glucose => alpha-D-Glucose 6-phosphate. ATP + alpha-D-Glucose <=> ADP + alpha-D-Glucose 6-phosphate (R01786, EC 2.7.1.1). Catalysed by hexokinase: B0537_06895.
2. alpha-D-Glucose 6-phosphate <=> D-Fructose 6-phosphate (R13199, EC 5.3.1.9). Catalysed by glucose-6-phosphate isomerase: B0537_14450.
3. D-Fructose 6-phosphate => D-Fructose 1,6-bisphosphate. ATP + D-Fructose 6-phosphate <=> ADP + D-Fructose 1,6-bisphosphate (R00756, EC 2.7.1.11). Catalysed by 6-phosphofructokinase 1: B0537_12000; ATP-dependent phosphofructokinase / diphosphate-dependent phosphofructokinase: B0537_08790.
4. D-Fructose 1,6-bisphosphate <=> Glycerone phosphate + D-Glyceraldehyde 3-phosphate (R01068, EC 4.1.2.13). Catalysed by fructose-bisphosphate aldolase, class II: B0537_15790.
5. Glycerone phosphate <=> D-Glyceraldehyde 3-phosphate. D-Glyceraldehyde 3-phosphate <=> Glycerone phosphate (R01015, EC 5.3.1.1). Catalysed by triosephosphate isomerase (TIM): B0537_08695, B0537_15135.
6. D-Glyceraldehyde 3-phosphate <=> 3-Phospho-D-glyceroyl phosphate. D-Glyceraldehyde 3-phosphate + Orthophosphate + NAD+ <=> 3-Phospho-D-glyceroyl phosphate + NADH + H+ (R01061, EC 1.2.1.12). Catalysed by glyceraldehyde 3-phosphate dehydrogenase (phosphorylating): B0537_01480, B0537_08685, B0537_15145.
7. 3-Phospho-D-glyceroyl phosphate <=> 3-Phospho-D-glycerate. ATP + 3-Phospho-D-glycerate <=> ADP + 3-Phospho-D-glyceroyl phosphate (R01512, EC 2.7.2.3). Catalysed by phosphoglycerate kinase: B0537_08690, B0537_15140.
8. 3-Phospho-D-glycerate <=> 2-Phospho-D-glycerate. 2-Phospho-D-glycerate <=> 3-Phospho-D-glycerate (R01518, EC 5.4.2.12). Catalysed by 2,3-bisphosphoglycerate-independent phosphoglycerate mutase: B0537_08700, B0537_15130.
9. 2-Phospho-D-glycerate <=> Phosphoenolpyruvate. 2-Phospho-D-glycerate <=> Phosphoenolpyruvate + H2O (R00658, EC 4.2.1.11). Catalysed by enolase 1/2/3: B0537_08705, B0537_15125.
10. Phosphoenolpyruvate => Pyruvate. ATP + Pyruvate <=> ADP + Phosphoenolpyruvate (R00200, EC 2.7.1.40). Catalysed by pyruvate kinase: B0537_08675, B0537_11995.

Reaction sequence 2:
1. Oxaloacetate => Phosphoenolpyruvate. ATP + Oxaloacetate <=> ADP + Phosphoenolpyruvate + CO2 (R00341, EC 4.1.1.49). Catalysed by phosphoenolpyruvate carboxykinase (ATP): B0537_09240.
2. Phosphoenolpyruvate <=> 2-Phospho-D-glycerate. Reaction R00658 (B0537_08705, B0537_15125), as in step 9 of reaction sequence 1.
3. 2-Phospho-D-glycerate <=> 3-Phospho-D-glycerate. Reaction R01518 (B0537_08700, B0537_15130), as in step 8 of reaction sequence 1.
4. 3-Phospho-D-glycerate <=> 3-Phospho-D-glyceroyl phosphate. Reaction R01512 (B0537_08690, B0537_15140), as in step 7 of reaction sequence 1.
5. 3-Phospho-D-glyceroyl phosphate <=> D-Glyceraldehyde 3-phosphate. Reaction R01061 (B0537_01480, B0537_08685, B0537_15145), as in step 6 of reaction sequence 1.
6. D-Glyceraldehyde 3-phosphate <=> Glycerone phosphate. Reaction R01015 (B0537_08695, B0537_15135), as in step 5 of reaction sequence 1.
7. Glycerone phosphate + D-Glyceraldehyde 3-phosphate <=> D-Fructose 1,6-bisphosphate. Reaction R01068 (B0537_15790), as in step 4 of reaction sequence 1.
8. D-Fructose 1,6-bisphosphate => D-Fructose 6-phosphate. D-Fructose 1,6-bisphosphate + H2O <=> D-Fructose 6-phosphate + Orthophosphate (R00762, EC 3.1.3.11). Catalysed by fructose-1,6-bisphosphatase II: B0537_06450.

Further reactions:
- Pyruvate <=> Acetyl-CoA. 2 Reduced ferredoxin + Acetyl-CoA + CO2 + 2 H+ <=> 2 Oxidized ferredoxin + Pyruvate + CoA (R01196, EC 1.2.7.1, 1.2.7.11). Catalysed by 2-oxoglutarate/2-oxoacid ferredoxin oxidoreductase subunit alpha: B0537_01015, B0537_05155, B0537_08310; 2-oxoglutarate/2-oxoacid ferredoxin oxidoreductase subunit beta: B0537_01020, B0537_05160, B0537_08315; pyruvate-ferredoxin/flavodoxin oxidoreductase: B0537_00905.
- Enzyme N6-(dihydrolipoyl)lysine <=> Enzyme N6-(lipoyl)lysine. Enzyme N6-(dihydrolipoyl)lysine + NAD+ <=> Enzyme N6-(lipoyl)lysine + NADH + H+ (R07618, EC 1.8.1.4). Catalysed by dihydrolipoyl dehydrogenase: B0537_02455, B0537_02915.
- beta-D-Glucose => beta-D-Glucose 6-phosphate. ATP + beta-D-Glucose <=> ADP + beta-D-Glucose 6-phosphate (R01600, EC 2.7.1.1). Catalysed by hexokinase: B0537_06895.
- alpha-D-Glucose 6-phosphate <=> beta-D-Glucose 6-phosphate (R02739, EC 5.3.1.9). Catalysed by glucose-6-phosphate isomerase: B0537_14450.
- alpha-D-Glucose 6-phosphate <=> beta-D-Fructose 6-phosphate (R02740, EC 5.3.1.9). Catalysed by glucose-6-phosphate isomerase: B0537_14450.
- D-Fructose 6-phosphate <=> D-Fructose 1,6-bisphosphate. Diphosphate + D-Fructose 6-phosphate <=> Orthophosphate + D-Fructose 1,6-bisphosphate (R00764, EC 2.7.1.90). Catalysed by ATP-dependent phosphofructokinase / diphosphate-dependent phosphofructokinase: B0537_08790.
- Pyruvate <=> Phosphoenolpyruvate. ATP + Pyruvate + Orthophosphate <=> AMP + Phosphoenolpyruvate + Diphosphate (R00206, EC 2.7.9.1). Catalysed by pyruvate, orthophosphate dikinase: B0537_12855.
- Acetyl-CoA => Acetate. ATP + Acetate + CoA <=> ADP + Acetyl-CoA + Orthophosphate (R00229, EC 6.2.1.13). Catalysed by acetate---CoA ligase (ADP-forming): B0537_10405.
- Acetate => Acetyl-CoA. ATP + Acetate + CoA <=> AMP + Diphosphate + Acetyl-CoA (R00235, EC 6.2.1.1). Catalysed by acetyl-CoA synthetase: B0537_00900, B0537_02535, B0537_14275.
- Ethanol <=> Acetaldehyde. Ethanol + NAD+ <=> Acetaldehyde + NADH + H+ (R00754, EC 1.1.1.1). Catalysed by alcohol dehydrogenase: B0537_11730.

Name of this pathway: Glycolysis / Gluconeogenesis - Desulforamulus ferrireducens
KEGG pathway dfg00010
Class: Metabolism > Carbohydrate metabolism

Glycolysis is the process of converting glucose into pyruvate and generating small amounts of ATP (energy) and NADH (reducing power). It is a central pathway that produces important precursor metabolites: six-carbon compounds of glucose-6P and fructose-6P and three-carbon compounds of glycerone-P, glyceraldehyde-3P, glycerate-3P, phosphoenolpyruvate, and pyruvate. Acetyl-CoA, another important precursor metabolite, is produced by oxidative decarboxylation of pyruvate. When the enzyme genes of this pathway are examined in completely sequenced genomes, the reaction steps of three-carbon compounds from glycerone-P to pyruvate form a conserved core module, which is found in almost all organisms and which sometimes contains operon structures in bacterial genomes. Gluconeogenesis is a synthesis pathway of glucose from noncarbohydrate precursors. It is essentially a reversal of glycolysis with minor variations of alternative paths.

Modules complete in this genome:
- Glycolysis, core module involving three-carbon compounds (M00002)
- Gluconeogenesis, oxaloacetate => fructose-6P (M00003)
- Glycolysis (Embden-Meyerhof pathway), glucose => pyruvate (M00001)
- Pyruvate oxidation, pyruvate => acetyl-CoA (M00307)
